Organism: Streptomyces alkaliterrae. Proteins placed by automatic annotation (unreviewed entries).

Sub-pathway: betaine aldehyde from choline (cytochrome c reductase route)
Step 1 of 1: choline dehydrogenase (EC 1.1.99.1). Genes: betA (FNX44_017050, A0A5P0YTE9)
  choline + A = betaine aldehyde + AH2 [RHEA:17433]

Pathway: betaine biosynthesis via choline pathway (amine and polyamine biosynthesis) in Streptomyces alkaliterrae.
